L-histidine degradation into L-glutamate in Taenia asiatica

Class: Amino-acid degradation. Proteins placed by automatic annotation (unreviewed entries).

Sub-pathway: N-formimidoyl-L-glutamate from L-histidine
Step 3 of 3: imidazolonepropionase (EC 3.5.2.7). Genes: TASK_LOCUS8985 (A0A3P6QBS5)
  4-imidazolone-5-propanoate + H2O = N-formimidoyl-L-glutamate [RHEA:23660]
